Cellular Senescence

Organism: Bos taurus
Source: Reactome R-BTA-2559583; GO: cellular senescence (GO:0090398)

Inferred computationally, by protein orthology, from the curated human pathway; names of forms and residue numbers follow that pathway's proteins.

References, PMID: 19818705, 19053174, 23746838, 22048312, 18555778, 17667954, 17662938, 18711403, 9282108, 13905658, 21078816, 19597488, 18555777

Parent pathway: Cellular responses to stress
Contains the pathways:
- Oncogene Induced Senescence
- DNA Damage/Telomere Stress Induced Senescence
- Oxidative Stress Induced Senescence
- Senescence-Associated Secretory Phenotype (SASP)

Genes (sub-pathways included) (147): A0A3Q1M862, A0A3Q1MCA3, A0A3Q1MEU7, A0A3Q1MNG1, A0A3Q1N7K2, A0A452DJK3, ACD, ANAPC1, ANAPC10, ANAPC11, ANAPC15, ANAPC16, ANAPC2, ANAPC4, ANAPC5, ANAPC7, ASF1A, ATM, BMI1, CABIN1, CBX2, CBX4, CBX6, CCNA1, CCNA2, CCNE1, CCNE2, CDC16, CDC23, CDC26, CDC27, CDK2, CDK4, CDK6, CDKN1A, CDKN1B, CDKN2B, CDKN2C, CDKN2D, CEBPB, E1B7N8, E1B896, E1B975, E1BAA6, E1BDE9, E1BHL3, E1BL10, E1BL49, E1BM22, E1BPK0, EED, EHMT1, EP400, ERF, ETS1, ETS2, EZH2, F1MJU1, F1MRN2, F1N413, F1N6G1, F2Z4E8, F2Z4G5, FOS, FZR1, G3MWH4, G3MXG1, G3MXG7, G3MXL0, G3MXT2, G3MYB1, G3MZR4, G3N011, G3N080, G3N0F3, G3N0L9, G3N1G0, G3N1R5, G3N3L9, G5E6I9, G5E6T5, H2AC12, H2AC20, H2AC21, H2AC6, H2AJ, H2AZ2, H2B, H2BC13, H2BC26, H3-3A, H3-4, H4C3, HIRA, ID1, JUN, KAT5, KDM6B, LOC107131750, LOC115945173, LOC528006, MAP2K4, MAP2K6, MAP3K5, MAP4K4, MAPK1, MAPK11, MAPK14, MAPK3, MAPK7, MAPK8, MAPK9, MAPKAPK2, MAPKAPK3, MAPKAPK5, MINK1, MRE11, NBN, PHC1, PHC2, PHC3, POT1, RAD50, RBBP4, RBBP7, RING1, RNF2, RPS27A, RPS6KA1, RPS6KA2, RPS6KA3, SCMH1, SUZ12, TERF1, TERF2, TERF2IP, TINF2, TP53, TXN, UBA52, UBB, UBC, UBE2C, UBE2D1, UBE2E1, UBE2S, UBN1